# Cyanoamino acid metabolism - Parabacteroides sp. CT06
KEGG pathway parc00460
Organism: Parabacteroides sp. CT06 (Prokaryotes > Bacteria > Bacteroidota > Parabacteroides)
Derived from the reference map by orthology, which does not show that the pathway is active here.
Class: Metabolism > Metabolism of other amino acids

## Reactions
  L-Aspartate => L-Asparagine. ATP + L-Aspartate + Ammonia <=> AMP + Diphosphate + L-Asparagine (R00483, EC 6.3.1.1). Catalysed by aspartate--ammonia ligase: CI960_01725.
  L-Asparagine => L-Aspartate. L-Asparagine + H2O <=> L-Aspartate + Ammonia (R00485, EC 3.5.1.1). Catalysed by L-asparaginase: CI960_05775; L-asparaginase / beta-aspartyl-peptidase: CI960_05510.
  Dhurrin => (S)-4-Hydroxymandelonitrile. Dhurrin + H2O <=> (S)-4-Hydroxymandelonitrile + beta-D-Glucose (R10035, EC 3.2.1.21). Catalysed by beta-glucosidase: CI960_09755, CI960_13190, CI960_18370, CI960_21525, CI960_21530, CI960_21715.
  Glycine <=> L-Serine. 5,10-Methylenetetrahydrofolate + Glycine + H2O <=> Tetrahydrofolate + L-Serine (R00945, EC 2.1.2.1). Catalysed by glycine hydroxymethyltransferase: glyA (CI960_10520).
  Prunasin => Mandelonitrile. Prunasin + H2O <=> Mandelonitrile + D-Glucose (R02558, EC 3.2.1.21). Catalysed by beta-glucosidase: CI960_09755, CI960_13190, CI960_18370, CI960_21525, CI960_21530, CI960_21715.
  Amygdalin => Prunasin. Prunasin + D-Glucose <=> Amygdalin + H2O (R02985, EC 3.2.1.21). Catalysed by beta-glucosidase: CI960_09755, CI960_13190, CI960_18370, CI960_21525, CI960_21530, CI960_21715.
  Lotaustralin => (2R)-2-Hydroxy-2-methylbutanenitrile. Lotaustralin + H2O <=> (2R)-2-Hydroxy-2-methylbutanenitrile + beta-D-Glucose (R10039, EC 3.2.1.21). Catalysed by beta-glucosidase: CI960_09755, CI960_13190, CI960_18370, CI960_21525, CI960_21530, CI960_21715.
  Linamarin => Acetone cyanohydrin. Linamarin + H2O <=> Acetone cyanohydrin + beta-D-Glucose (R10040, EC 3.2.1.21). Catalysed by beta-glucosidase: CI960_09755, CI960_13190, CI960_18370, CI960_21525, CI960_21530, CI960_21715.

## Compounds on the reference map, across all species
Ammonia; Glycine; L-Aspartate; L-Serine; L-Phenylalanine; L-Tyrosine; L-Cysteine; L-Asparagine; L-Valine; Glutamate; L-Isoleucine; Formamide; Mandelonitrile; Prunasin; Hydrogen cyanide; Alanine; Linamarin; 3-Cyano-L-alanine; Acetone cyanohydrin; N-Hydroxy-L-tyrosine; (E)-2-Methylpropanal oxime; (S)-4-Hydroxymandelonitrile; (E)-4-Hydroxyphenylacetaldoxime; Dhurrin; 3-Aminopropiononitrile; gamma-Glutamyl-beta-cyanoalanine; alpha-Aminopropiononitrile; gamma-Amino-gamma-cyanobutanoate; gamma-Glutamyl-beta-aminopropiononitrile; Amygdalin; Lotaustralin; N,N-Dihydroxy-L-tyrosine; Phenylacetonitrile; (Z)-Phenylacetaldehyde oxime; (2R)-2-Hydroxy-2-methylbutanenitrile; (E)-2-Methylbutanal oxime; N-Hydroxy-L-phenylalanine; (E)-Phenylacetaldoxime; N,N-Dihydroxy-L-phenylalanine; N-Hydroxy-L-isoleucine; N,N-Dihydroxy-L-isoleucine; (Z)-2-Methylbutanal oxime; N-Hydroxy-L-valine; N,N-Dihydroxy-L-valine; (Z)-2-Methylpropanal oxime

## Related pathways
  Alanine, aspartate and glutamate metabolism; Glycine, serine and threonine metabolism; Cysteine and methionine metabolism; Valine, leucine and isoleucine biosynthesis; Tyrosine metabolism; Phenylalanine metabolism; beta-Alanine metabolism; Selenocompound metabolism; D-Amino acid metabolism; Glutathione metabolism; Nitrogen metabolism
